Pathway: Phototransduction - fly - Aricia agestis (brown argus)
KEGG pathway aage04745
Organism: Aricia agestis (brown argus) (Eukaryotes > Animals > Insects > Lepidoptera)
The steps and any description are KEGG's general ones. This genome's genes are matched to them by orthology.
Class: Organismal Systems > Sensory system

Interactions and regulation (reference wiring, genes placed by orthology)
- Key: -> activation, -| inhibition, => induced expression, =| repressed expression, --- binding, -+- dissociation, ..> indirect effect, -/- lost interaction, ... state change.
- Eip63F-1 group (Eip63F-1, 121733962 [CALM], 121736362 [CALM], 121732902 [CALM]) --- ninaC/121730257 [MYO3]
- ninaC/121730257 [MYO3] --- 121732823 [ACTB_G1]/121732832 [ACTB_G1]
- Arr2 --- ninaC/121730257 [MYO3]
- Galphaq/Gbeta76C/Ggamma30A -> norpA/Plc21C
- norpA/Plc21C -> Diacylglycerol; D-myo-Inositol 1,4,5-trisphosphate
- Diacylglycerol -> Pkc53E
- Pkc53E -> trp/121729144 [TRPC4] (phosphorylation)
- D-myo-Inositol 1,4,5-trisphosphate -> Itpr
- CaMKII -| Arr2 (phosphorylation)
- Arachidonate -> trp/121729144 [TRPC4]
- Calcium cation -> Pkc53E
- Calcium cation --- Eip63F-1 group
- Arr2 ... Arr2
- Calcium cation ..> trp/121729144 [TRPC4]

Genes
- Galphaq (121726770): G protein alpha q subunit isoform X1 [K04634]
- Gbeta76C (121739367): guanine nucleotide-binding protein subunit beta-2 [K07972]
- Ggamma30A (121732392): guanine nucleotide-binding protein subunit gamma-e [K04547]
- norpA (121734924): 1-phosphatidylinositol 4,5-bisphosphate phosphodiesterase isoform X1 [K05858; EC 3.1.4.11]
- Plc21C (121737488): 1-phosphatidylinositol 4,5-bisphosphate phosphodiesterase classes I and II isoform X1 [K05858; EC 3.1.4.11]
- trp (121725944): transient receptor potential protein isoform X1 [K04967]
- 121729144: transient receptor potential-gamma protein-like isoform X1 [K04967]
- trpl (121726645): transient-receptor-potential-like protein [K13803]
- Pkc53E (121732852): protein kinase C, brain isozyme [K02677; EC 2.7.11.13]
- 121733962: calmodulin isoform X1 [K02183]
- 121736362: calmodulin-like protein 4 [K02183]
- 121732902: calmodulin-beta-like isoform X1 [K02183]
- Eip63F-1 (121732955): calcium-binding protein E63-1 isoform X1 [K02183]
- ninaC (121733568): neither inactivation nor afterpotential protein C isoform X1 [K08834; EC 2.7.11.1]
- 121730257: myosin-IIIb-like isoform X1 [K08834; EC 2.7.11.1]
- 121732823: actin-5C [K05692]
- 121732832: actin, cytoplasmic A3a [K05692]
- Arr2 (121730913): arrestin homolog [K13805]
- Itpr (121736510): inositol 1,4,5-trisphosphate receptor isoform X1 [K04958]
- Gprk1 (121733371): G protein-coupled receptor kinase 1 [K00910; EC 2.7.11.15]
- CaMKII (121731252): calcium/calmodulin-dependent protein kinase type II alpha chain [K04515; EC 2.7.11.17]
- inaE (121731550): diacylglycerol lipase-beta isoform X1 [K13806; EC 3.1.1.116]
- rdgC (121728598): serine/threonine-protein phosphatase rdgC [K13807; EC 3.1.3.16]
